Leucine biosynthesis

Organism: Setaria viridis
Source: Plant Reactome R-SVI-1119540; GO: L-leucine biosynthetic process (GO:0009098)

Inferred computationally, by protein orthology, from the curated rice pathway; names of forms and residue numbers follow that pathway's proteins.

Part of: Amino acid biosynthesis

Steps, following the curated links (steps without a link are placed after those that make their inputs):

Reaction 1: 2-isopropylmalate synthase
KIV + Ac-CoA + H2O -> 2-isopropylmalate + CoA-SH
Takes place in: cytosol
Enzyme or catalyst: Homologues of 2-isopropylmalate synthase B (LOC_OS11G04670.1), 2-isopropylmalate synthase activity (EC 2.3.3.13)
Where:
  KIV = 3-methyl-2-oxobutanoate
  Ac-CoA = acetyl-CoA(4-)
  2-isopropylmalate = (2S)-2-isopropylmalate(2-)
  CoA-SH = coenzyme A(4-)
  Homologues of 2-isopropylmalate synthase B (LOC_OS11G04670.1) = any of LOC117833449, LOC117864289
Follows, from another pathway: dihydroxy-acid dehydratase (in Valine biosynthesis)
Leads to: step 2

Reaction 2: 3-isopropylmalate dehydratase
2-isopropylmalate -> 3-isopropylmalate
Takes place in: cytosol
Enzyme or catalyst: 3-isopropylmalate dehydratase, 3-isopropylmalate dehydratase activity (EC 4.2.1.33)
Where:
  3-isopropylmalate = (2R,3S)-3-isopropylmalate(2-)
  3-isopropylmalate dehydratase = any of LOC117838259, LOC117860513, LOC117865183, LOC117865145
Leads to: step 3

Reaction 3: 3-isopropylmalate dehydrogenase
3-isopropylmalate + NAD+ -> 2-isopropyl-3-oxosuccinate + NADH + H+
Takes place in: cytosol
Enzyme or catalyst: 3-isopropylmalate dehydrogenase [mitochondrial matrix], 3-isopropylmalate dehydrogenase activity (EC 1.1.1.85)
Where:
  2-isopropyl-3-oxosuccinate = (2S)-2-isopropyl-3-oxosuccinate(2-)
  3-isopropylmalate dehydrogenase = any of LOC117864388, LOC117854932, LOC117860071

Reaction 4: Branched-chain amino acid aminotransferase
KIC + L-Glu -> L-Leu + 2OG
Takes place in: cytosol
Enzyme or catalyst: branched-chain-amino-acid transaminase, branched-chain-amino-acid:2-oxoglutarate transaminase activity (EC 2.6.1.42)
Where:
  KIC = 4-methyl-2-oxopentanoate
  L-Glu = L-glutamate(1-)
  L-Leu = L-leucine zwitterion
  2OG = 2-oxoglutarate(2-)
  branched-chain-amino-acid transaminase = any of LOC117837337, LOC117864804

Genes (11): LOC117833449, LOC117837337, LOC117838259, LOC117854932, LOC117860071, LOC117860513, LOC117864289, LOC117864388, LOC117864804, LOC117865145, LOC117865183